TRNA-queuosine biosynthesis in Halodesulfovibrio marinisediminis DSM 17456

Class: tRNA modification. Proteins placed by automatic annotation (unreviewed entries).

Member: preQ1 synthase (EC 1.7.1.13). Genes: queF (SAMN02745161_0774, A0A1N6E7Q1)
  7-aminomethyl-7-carbaguanine + 2 NADP(+) = 7-cyano-7-carbaguanine + 2 NADPH + 3 H(+) [RHEA:13409]
Member: tRNA-guanosine(34) preQ1 transglycosylase (EC 2.4.2.29). Genes: tgt (SAMN02745161_1547, A0A1N6FWB2)
  7-aminomethyl-7-carbaguanine + guanosine(34) in tRNA = 7-aminomethyl-7-carbaguanosine(34) in tRNA + guanine [RHEA:24104]
Member: S-adenosylmethionine:tRNA ribosyltransferase-isomerase (EC 2.4.99.17). Genes: queA (SAMN02745161_0931, A0A1N6EVB7)
  7-aminomethyl-7-carbaguanosine(34) in tRNA + S-adenosyl-L-methionine = epoxyqueuosine(34) in tRNA + adenine + L-methionine + 2 H(+) [RHEA:32155]
Member: epoxyqueuosine reductase (EC 1.17.99.6). Genes: queH (SAMN02745161_3097, A0A1N6J2L4)
  epoxyqueuosine(34) in tRNA + AH2 = queuosine(34) in tRNA + A + H2O [RHEA:32159]
